Organism: Kosakonia quasisacchari. Proteins placed by automatic annotation (unreviewed entries).

Member: diguanylate cyclase (EC 2.7.7.65). Genes: E0L21_21910 (A0A4R0GLU8), yedQ (E0L21_18840, A0A4R0GZC2)
  2 GTP = 3',3'-c-di-GMP + 2 diphosphate [RHEA:24898]

Pathway: 3',5'-cyclic di-GMP biosynthesis (purine metabolism) in Kosakonia quasisacchari.
